# Inositol phosphate metabolism - Globicephala melas (long-finned pilot whale)
KEGG pathway gmf00562
Organism: Globicephala melas (long-finned pilot whale) (Eukaryotes > Animals > Mammals > Artiodactyla)
The steps and any description are KEGG's general ones. This genome's genes are matched to them by orthology.
Class: Metabolism > Carbohydrate metabolism

Inositol phosphate metabolism, PI=> PIP2 => Ins(1,4,5)P3 => Ins(1,3,4,5)P4 (module M00130, complete in this genome):
1) 1-Phosphatidyl-D-myo-inositol => 1-Phosphatidyl-1D-myo-inositol 4-phosphate. ATP + 1-Phosphatidyl-D-myo-inositol <=> ADP + 1-Phosphatidyl-1D-myo-inositol 4-phosphate (R03361, EC 2.7.1.67). Catalysed by phosphatidylinositol 4-kinase A: PI4KA (115841918); phosphatidylinositol 4-kinase type 2: PI4K2B (115839916), PI4K2A (115857850); phosphatidylinositol 4-kinase B: PI4KB (115846947).
2) 1-Phosphatidyl-1D-myo-inositol 4-phosphate => 1-Phosphatidyl-D-myo-inositol 4,5-bisphosphate. ATP + 1-Phosphatidyl-1D-myo-inositol 4-phosphate <=> ADP + 1-Phosphatidyl-D-myo-inositol 4,5-bisphosphate (R03469, EC 2.7.1.68). Catalysed by 1-phosphatidylinositol-4-phosphate 5-kinase: PIP5K1C (115846730), PIP5K1A (115846978), PIP5K1B (115863840); phosphatidylinositol-4-phosphate 5-kinase-like protein 1: PIP5KL1 (115854436).
3) 1-Phosphatidyl-D-myo-inositol 4,5-bisphosphate => D-myo-Inositol 1,4,5-trisphosphate. 1-Phosphatidyl-D-myo-inositol 4,5-bisphosphate + H2O <=> D-myo-Inositol 1,4,5-trisphosphate + 1,2-Diacyl-sn-glycerol (R03435, EC 3.1.4.11). Catalysed by phosphatidylinositol phospholipase C, gamma-1: PLCG1 (115845534); phosphatidylinositol phospholipase C, delta: PLCD1 (115838894), PLCD4 (115848132), PLCD3 (115848282); phosphatidylinositol phospholipase C, beta: PLCB3 (115840589), PLCB2 (115845249), PLCB4 (115861605), PLCB1 (115861608); phosphatidylinositol phospholipase C, gamma-2: PLCG2 (115856762); phosphatidylinositol phospholipase C, epsilon: PLCE1 (115857805); phosphatidylinositol phospholipase C, zeta: PLCZ1 (115844367); phosphatidylinositol phospholipase C, eta: PLCH1 (115844877), PLCH2 (115865858).
4) D-myo-Inositol 1,4,5-trisphosphate => 1D-myo-Inositol 1,3,4,5-tetrakisphosphate. ATP + D-myo-Inositol 1,4,5-trisphosphate <=> ADP + 1D-myo-Inositol 1,3,4,5-tetrakisphosphate (R03433, EC 2.7.1.127). Catalysed by 1D-myo-inositol-triphosphate 3-kinase: ITPKA (115845281), ITPKB (115859475), ITPKC (115862409).

Inositol phosphate metabolism, Ins(1,3,4,5)P4 => Ins(1,3,4)P3 => myo-inositol (module M00131, complete in this genome):
1) 1D-myo-Inositol 1,3,4,5-tetrakisphosphate => 1D-myo-Inositol 1,3,4-trisphosphate. 1D-myo-Inositol 1,3,4,5-tetrakisphosphate + H2O <=> 1D-myo-Inositol 1,3,4-trisphosphate + Orthophosphate (R03430, EC 3.1.3.56). Catalysed by inositol polyphosphate 5-phosphatase INPP5A: INPP5A (115839867); inositol polyphosphate 5-phosphatase INPP5J/K: INPP5J (115855490), INPP5K (115855992).
2) 1D-myo-Inositol 1,3,4-trisphosphate => D-myo-Inositol 3,4-bisphosphate. 1D-myo-Inositol 1,3,4-trisphosphate + H2O <=> D-myo-Inositol 3,4-bisphosphate + Orthophosphate (R03427, EC 3.1.3.57). Catalysed by inositol polyphosphate 1-phosphatase: INPP1 (115847665).
3) D-myo-Inositol 3,4-bisphosphate => 1D-myo-Inositol 3-phosphate. D-myo-Inositol 3,4-bisphosphate + H2O <=> 1D-myo-Inositol 3-phosphate + Orthophosphate (R04372, EC 3.1.3.66). Catalysed by inositol polyphosphate-4-phosphatase: INPP4A (115843131), INPP4B (115864442).
4) 1D-myo-Inositol 3-phosphate => myo-Inositol. 1D-myo-Inositol 3-phosphate + H2O <=> myo-Inositol + Orthophosphate (R01187, EC 3.1.3.25). Catalysed by myo-inositol-1(or 4)-monophosphatase: IMPA2 (115842017), IMPA1 (115843304).

Inositol phosphate metabolism, Ins(1,3,4)P3 => phytate (module M00132, complete in this genome):
1) 1D-myo-Inositol 1,3,4-trisphosphate => 1D-myo-Inositol 1,3,4,6-tetrakisphosphate. ATP + 1D-myo-Inositol 1,3,4-trisphosphate <=> ADP + 1D-myo-Inositol 1,3,4,6-tetrakisphosphate (R03429, EC 2.7.1.159). Catalysed by inositol-1,3,4-trisphosphate 5/6-kinase / inositol-tetrakisphosphate 1-kinase: ITPK1 (115867303).
2) 1D-myo-Inositol 1,3,4,6-tetrakisphosphate => 1D-myo-Inositol 1,3,4,5,6-pentakisphosphate. ATP + 1D-myo-Inositol 1,3,4,6-tetrakisphosphate <=> ADP + 1D-myo-Inositol 1,3,4,5,6-pentakisphosphate (R03478, EC 2.7.1.140). Catalysed by inositol-polyphosphate multikinase: IPMK (115845833).
3) 1D-myo-Inositol 1,3,4,5,6-pentakisphosphate => Phytic acid. Phytic acid + ADP <=> 1D-myo-Inositol 1,3,4,5,6-pentakisphosphate + ATP (R05202, EC 2.7.1.158). Catalysed by inositol-pentakisphosphate 2-kinase: 115847431.

Further reactions:
1-Phosphatidyl-D-myo-inositol => Inositol 1-phosphate. 1-Phosphatidyl-D-myo-inositol + H2O <=> Inositol 1-phosphate + 1,2-Diacyl-sn-glycerol (R03332, EC 3.1.4.11). Catalysed by phosphatidylinositol phospholipase C, gamma-1: PLCG1; phosphatidylinositol phospholipase C, delta: PLCD1, PLCD4, PLCD3; phosphatidylinositol phospholipase C, beta: PLCB3, PLCB2, PLCB4, PLCB1; phosphatidylinositol phospholipase C, gamma-2: PLCG2; phosphatidylinositol phospholipase C, epsilon: PLCE1; phosphatidylinositol phospholipase C, zeta: PLCZ1; phosphatidylinositol phospholipase C, eta: PLCH1, PLCH2.
Inositol 1-phosphate => myo-Inositol. Inositol 1-phosphate + H2O <=> myo-Inositol + Orthophosphate (R01185, EC 3.1.3.25). Catalysed by myo-inositol-1(or 4)-monophosphatase: IMPA2, IMPA1.
3-Oxopropanoate => Acetyl-CoA. 3-Oxopropanoate + CoA + NAD+ <=> Acetyl-CoA + CO2 + NADH + H+ (R00705, EC 1.2.1.18, 1.2.1.27). Catalysed by malonate-semialdehyde dehydrogenase (acetylating) / methylmalonate-semialdehyde dehydrogenase: ALDH6A1 (115839694).
3-Oxopropanoate => Acetyl-CoA. 3-Oxopropanoate + CoA + NADP+ <=> Acetyl-CoA + CO2 + NADPH + H+ (R00706, EC 1.2.1.18). Catalysed by malonate-semialdehyde dehydrogenase (acetylating) / methylmalonate-semialdehyde dehydrogenase: ALDH6A1.
Glycerone phosphate => D-Glyceraldehyde 3-phosphate. D-Glyceraldehyde 3-phosphate <=> Glycerone phosphate (R01015, EC 5.3.1.1). Catalysed by triosephosphate isomerase (TIM): TPI1 (115841024).
myo-Inositol => D-Glucuronate. myo-Inositol + Oxygen <=> D-Glucuronate + H2O (R01184, EC 1.13.99.1). Catalysed by inositol oxygenase: MIOX (115852561).
myo-Inositol => 1-Phosphatidyl-D-myo-inositol. CDP-diacylglycerol + myo-Inositol <=> CMP + 1-Phosphatidyl-D-myo-inositol (R01802, EC 2.7.8.11). Catalysed by CDP-diacylglycerol--inositol 3-phosphatidyltransferase: CDIPT (115861183).
1-Phosphatidyl-D-myo-inositol => 1-Phosphatidyl-1D-myo-inositol 3-phosphate. ATP + 1-Phosphatidyl-D-myo-inositol <=> ADP + 1-Phosphatidyl-1D-myo-inositol 3-phosphate (R03362, EC 2.7.1.137, 2.7.1.154). Catalysed by phosphatidylinositol 3-kinase: PIK3C3 (115845781); phosphatidylinositol-4-phosphate 3-kinase: PIK3C2A (115839610), PIK3C2G (115844373), PIK3C2B (115861730).
1-Phosphatidyl-1D-myo-inositol 3-phosphate => 1-Phosphatidyl-D-myo-inositol. 1-Phosphatidyl-1D-myo-inositol 3-phosphate + H2O <=> 1-Phosphatidyl-D-myo-inositol + Orthophosphate (R03363, EC 3.1.3.64, 3.1.3.67). Catalysed by myotubularin: MTM1 (115847272); phosphatidylinositol-3,4,5-trisphosphate 3-phosphatase and dual-specificity protein phosphatase PTEN: PTEN (115857731).
Phosphatidylinositol-3,4,5-trisphosphate => 1-Phosphatidyl-D-myo-inositol 4,5-bisphosphate. Phosphatidylinositol-3,4,5-trisphosphate + H2O <=> 1-Phosphatidyl-D-myo-inositol 4,5-bisphosphate + Orthophosphate (R04513, EC 3.1.3.67). Catalysed by phosphatidylinositol-3,4,5-trisphosphate 3-phosphatase and dual-specificity protein phosphatase PTEN: PTEN.
1-Phosphatidyl-D-myo-inositol 4,5-bisphosphate => 1-Phosphatidyl-1D-myo-inositol 4-phosphate. 1-Phosphatidyl-D-myo-inositol 4,5-bisphosphate + H2O <=> 1-Phosphatidyl-1D-myo-inositol 4-phosphate + Orthophosphate (R04404, EC 3.1.3.36). Catalysed by inositol polyphosphate 5-phosphatase INPP5B/F: OCRL (115846269); inositol polyphosphate 5-phosphatase INPP5E: INPP5E (115842905); synaptojanin: SYNJ2 (115851293), SYNJ1 (115865772).
1-Phosphatidyl-1D-myo-inositol 4-phosphate => 1-Phosphatidyl-1D-myo-inositol 3,4-bisphosphate. ATP + 1-Phosphatidyl-1D-myo-inositol 4-phosphate <=> ADP + 1-Phosphatidyl-1D-myo-inositol 3,4-bisphosphate (R05795, EC 2.7.1.154). Catalysed by phosphatidylinositol-4-phosphate 3-kinase: PIK3C2A, PIK3C2G, PIK3C2B.
1-Phosphatidyl-1D-myo-inositol 3,4-bisphosphate => 1-Phosphatidyl-1D-myo-inositol 3-phosphate. 1-Phosphatidyl-1D-myo-inositol 3,4-bisphosphate + H2O <=> 1-Phosphatidyl-1D-myo-inositol 3-phosphate + Orthophosphate (R07299, EC 3.1.3.66). Catalysed by inositol polyphosphate-4-phosphatase: INPP4A, INPP4B.
1-Phosphatidyl-1D-myo-inositol 3-phosphate => 1-Phosphatidyl-1D-myo-inositol 3,5-bisphosphate. ATP + 1-Phosphatidyl-1D-myo-inositol 3-phosphate <=> ADP + 1-Phosphatidyl-1D-myo-inositol 3,5-bisphosphate (R05802, EC 2.7.1.150). Catalysed by 1-phosphatidylinositol-3-phosphate 5-kinase: PIKFYVE (115851384).
1-Phosphatidyl-1D-myo-inositol 3,5-bisphosphate => 1-Phosphatidyl-1D-myo-inositol 5-phosphate. 1-Phosphatidyl-1D-myo-inositol 3,5-bisphosphate + H2O <=> 1-Phosphatidyl-1D-myo-inositol 5-phosphate + Orthophosphate (R10928, EC 3.1.3.95). Catalysed by myotubularin: MTM1; myotubularin-related protein 1/2: MTMR1 (115847282), MTMR2 (115867511); myotubularin-related protein 3/4: MTMR3 (115855461), MTMR4 (115866336); myotubularin-related protein 6/7/8: MTMR8 (115849885), MTMR6 (115866789), MTMR7 (115867612); myotubularin-related protein 14: MTMR14 (115844068).
1-Phosphatidyl-1D-myo-inositol 5-phosphate => 1-Phosphatidyl-D-myo-inositol 4,5-bisphosphate. ATP + 1-Phosphatidyl-1D-myo-inositol 5-phosphate <=> ADP + 1-Phosphatidyl-D-myo-inositol 4,5-bisphosphate (R05803, EC 2.7.1.149). Catalysed by 1-phosphatidylinositol-5-phosphate 4-kinase: PIP4K2A (115842295), PIP4K2B (115843781), PIP4K2C (115858553).
1-Phosphatidyl-D-myo-inositol 4,5-bisphosphate => Phosphatidylinositol-3,4,5-trisphosphate. ATP + 1-Phosphatidyl-D-myo-inositol 4,5-bisphosphate <=> ADP + Phosphatidylinositol-3,4,5-trisphosphate (R04545, EC 2.7.1.153). Catalysed by phosphatidylinositol-4,5-bisphosphate 3-kinase catalytic subunit alpha/beta/delta: PIK3CA (115856680), PIK3CB (115862047), PIK3CD (115864996); phosphatidylinositol-4,5-bisphosphate 3-kinase catalytic subunit gamma: PIK3CG (115840901).
Phosphatidylinositol-3,4,5-trisphosphate => 1-Phosphatidyl-1D-myo-inositol 3,4-bisphosphate. Phosphatidylinositol-3,4,5-trisphosphate + H2O <=> 1-Phosphatidyl-1D-myo-inositol 3,4-bisphosphate + Orthophosphate (R09827, EC 3.1.3.36, 3.1.3.86). Catalysed by inositol polyphosphate 5-phosphatase INPP5B/F: OCRL; phosphatidylinositol-3,4,5-trisphosphate 5-phosphatase 1: INPP5D (115860661); phosphatidylinositol-3,4,5-trisphosphate 5-phosphatase 2: INPPL1 (115839468); inositol polyphosphate 5-phosphatase INPP5E: INPP5E; synaptojanin: SYNJ2, SYNJ1.
1-Phosphatidyl-1D-myo-inositol 3,5-bisphosphate => 1-Phosphatidyl-1D-myo-inositol 3-phosphate. 1-Phosphatidyl-1D-myo-inositol 3,5-bisphosphate + H2O <=> 1-Phosphatidyl-1D-myo-inositol 3-phosphate + Orthophosphate (R12124, EC 3.1.3.-). Catalysed by phosphatidylinositol 3,5-bisphosphate 5-phosphatase: FIG4 (115866935).
1-Phosphatidyl-1D-myo-inositol 4-phosphate => 1-Phosphatidyl-D-myo-inositol. 1-Phosphatidyl-1D-myo-inositol 4-phosphate + H2O <=> 1-Phosphatidyl-D-myo-inositol + Orthophosphate (R11680, EC 3.1.3.-). Catalysed by phosphatidylinositol 4-phosphatase: SACM1L (115846531); phosphatidylinositol 4-phosphatase: INPP5F (115843425).
D-myo-Inositol 1,4,5-trisphosphate => 1D-myo-Inositol 1,4-bisphosphate. D-myo-Inositol 1,4,5-trisphosphate + H2O <=> 1D-myo-Inositol 1,4-bisphosphate + Orthophosphate (R03394, EC 3.1.3.56). Catalysed by inositol polyphosphate 5-phosphatase INPP5A: INPP5A; inositol polyphosphate 5-phosphatase INPP5J/K: INPP5J, INPP5K.
1D-myo-Inositol 1,4-bisphosphate => myo-Inositol 4-phosphate. 1D-myo-Inositol 1,4-bisphosphate + H2O <=> myo-Inositol 4-phosphate + Orthophosphate (R03393, EC 3.1.3.57). Catalysed by inositol polyphosphate 1-phosphatase: INPP1.
myo-Inositol 4-phosphate => myo-Inositol. myo-Inositol 4-phosphate + H2O <=> myo-Inositol + Orthophosphate (R01186, EC 3.1.3.25). Catalysed by myo-inositol-1(or 4)-monophosphatase: IMPA2, IMPA1.
D-myo-Inositol 1,4,5-trisphosphate => 1D-myo-Inositol 1,4,5,6-tetrakisphosphate. ATP + D-myo-Inositol 1,4,5-trisphosphate <=> ADP + 1D-myo-Inositol 1,4,5,6-tetrakisphosphate (R05800, EC 2.7.1.151). Catalysed by inositol-polyphosphate multikinase: IPMK.
1D-myo-Inositol 1,4,5,6-tetrakisphosphate => 1D-myo-Inositol 1,3,4,5,6-pentakisphosphate. ATP + 1D-myo-Inositol 1,4,5,6-tetrakisphosphate <=> ADP + 1D-myo-Inositol 1,3,4,5,6-pentakisphosphate (R05801, EC 2.7.1.151). Catalysed by inositol-polyphosphate multikinase: IPMK.
1D-myo-Inositol 1,3,4,5-tetrakisphosphate => D-myo-Inositol 1,4,5-trisphosphate. 1D-myo-Inositol 1,3,4,5-tetrakisphosphate + H2O <=> D-myo-Inositol 1,4,5-trisphosphate + Orthophosphate (R03434, EC 3.1.3.62). Catalysed by multiple inositol-polyphosphate phosphatase / 2,3-bisphosphoglycerate 3-phosphatase: MINPP1 (115857729).
1D-myo-Inositol 1,3,4-trisphosphate => 1D-myo-Inositol 1,3,4,5-tetrakisphosphate. ATP + 1D-myo-Inositol 1,3,4-trisphosphate <=> ADP + 1D-myo-Inositol 1,3,4,5-tetrakisphosphate (R03428, EC 2.7.1.159). Catalysed by inositol-1,3,4-trisphosphate 5/6-kinase / inositol-tetrakisphosphate 1-kinase: ITPK1.
Phytic acid => 1-Diphosinositol pentakisphosphate. ATP + Phytic acid <=> ADP + 1-Diphosinositol pentakisphosphate (R05799, EC 2.7.4.24). Catalysed by inositol-hexakisphosphate/diphosphoinositol-pentakisphosphate 1-kinase: PPIP5K1 (115845193), PPIP5K2 (115848210).
1-Diphosinositol pentakisphosphate => 1D-myo-Inositol 1,5-bis(diphosphate) 2,3,4,6-tetrakisphosphate. ATP + 1-Diphosinositol pentakisphosphate <=> ADP + 1D-myo-Inositol 1,5-bis(diphosphate) 2,3,4,6-tetrakisphosphate (R10548, EC 2.7.4.21). Catalysed by inositol-hexakisphosphate 5-kinase: IP6K2 (115858822), IP6K1 (115858868), IP6K3 (115860819).
Phytic acid => 5-PP-InsP5. ATP + Phytic acid <=> ADP + 5-PP-InsP5 (R09087, EC 2.7.4.21). Catalysed by inositol-hexakisphosphate 5-kinase: IP6K2, IP6K1, IP6K3.
5-PP-InsP5 => 1D-myo-Inositol 1,5-bis(diphosphate) 2,3,4,6-tetrakisphosphate. ATP + 5-PP-InsP5 <=> ADP + 1D-myo-Inositol 1,5-bis(diphosphate) 2,3,4,6-tetrakisphosphate (R08964, EC 2.7.4.24). Catalysed by inositol-hexakisphosphate/diphosphoinositol-pentakisphosphate 1-kinase: PPIP5K1, PPIP5K2.
D-myo-Inositol 1,3-bisphosphate => Inositol 1-phosphate. D-myo-Inositol 1,3-bisphosphate + H2O <=> Inositol 1-phosphate + Orthophosphate (R03330, EC 3.1.3.64). Catalysed by myotubularin: MTM1.
1D-myo-Inositol 3,4,5,6-tetrakisphosphate <=> 1D-myo-Inositol 1,3,4,5,6-pentakisphosphate. ATP + 1D-myo-Inositol 3,4,5,6-tetrakisphosphate <=> ADP + 1D-myo-Inositol 1,3,4,5,6-pentakisphosphate (R03479, EC 2.7.1.134). Catalysed by inositol-1,3,4-trisphosphate 5/6-kinase / inositol-tetrakisphosphate 1-kinase: ITPK1.
D-Glucose 6-phosphate <=> 1D-myo-Inositol 3-phosphate (R07324, EC 5.5.1.4). Catalysed by myo-inositol-1-phosphate synthase: ISYNA1 (115865362).

Modules complete in this genome:
Inositol phosphate metabolism, PI=> PIP2 => Ins(1,4,5)P3 => Ins(1,3,4,5)P4 (M00130)
Inositol phosphate metabolism, Ins(1,3,4,5)P4 => Ins(1,3,4)P3 => myo-inositol (M00131)
Inositol phosphate metabolism, Ins(1,3,4)P3 => phytate (M00132)
